Pathway: Propanoate metabolism - Tumebacillus avium
KEGG pathway tum00640
Organism: Tumebacillus avium (Prokaryotes > Bacteria > Bacilli > Tumebacillus)
Derived from the reference map by orthology, which does not show that the pathway is active here.
Class: Metabolism > Carbohydrate metabolism

Propanoyl-CoA metabolism, propanoyl-CoA => succinyl-CoA (module M00741, partly present)
1) Propanoyl-CoA => (S)-Methylmalonyl-CoA. ATP + Propanoyl-CoA + HCO3- <=> ADP + Orthophosphate + (S)-Methylmalonyl-CoA (R01859, EC 6.4.1.3). Catalysed by propionyl-CoA carboxylase beta subunit: CBW65_21160.
2) (S)-Methylmalonyl-CoA <=> (R)-Methylmalonyl-CoA. (R)-Methylmalonyl-CoA <=> (S)-Methylmalonyl-CoA (R02765, EC 5.1.99.1). Catalysed by methylmalonyl-CoA/ethylmalonyl-CoA epimerase: CBW65_21165.
3) (R)-Methylmalonyl-CoA <=> Succinyl-CoA (R00833, EC 5.4.99.2). Catalysed by methylmalonyl-CoA mutase, N-terminal domain: CBW65_21175; methylmalonyl-CoA mutase, C-terminal domain: CBW65_21170.

Further reactions
Propanoyl-CoA <=> Propenoyl-CoA. Electron-transferring flavoprotein + Propanoyl-CoA <=> Reduced electron-transferring flavoprotein + Propenoyl-CoA (R04432, EC 1.3.8.1). Catalysed by butyryl-CoA dehydrogenase: CBW65_05500.
Propanoyl-CoA <=> Propionyladenylate. Propionyladenylate + CoA <=> AMP + Propanoyl-CoA (R00926, EC 6.2.1.1). Catalysed by acetyl-CoA synthetase: CBW65_22040, CBW65_20065.
Propionyladenylate <=> Propanoate. ATP + Propanoate <=> Diphosphate + Propionyladenylate (R01354, EC 6.2.1.1). Catalysed by acetyl-CoA synthetase: CBW65_22040, CBW65_20065.
Propanoyl phosphate <=> Propanoyl-CoA. Propanoyl-CoA + Orthophosphate <=> Propanoyl phosphate + CoA (R00921, EC 2.3.1.8). Catalysed by putative phosphotransacetylase: CBW65_17460.
Thiamin diphosphate + 2-Oxobutanoate => 2-(alpha-Hydroxypropyl)thiamine diphosphate. 2-Oxobutanoate + Thiamin diphosphate <=> 2-(alpha-Hydroxypropyl)thiamine diphosphate + CO2 (R10996, EC 1.2.4.4). Catalysed by 2-oxoisovalerate dehydrogenase E1 component subunit alpha: CBW65_21215; 2-oxoisovalerate dehydrogenase E1 component subunit beta: CBW65_21210.
2-(alpha-Hydroxypropyl)thiamine diphosphate + Enzyme N6-(lipoyl)lysine <=> Enzyme N6-(S-propyldihydrolipoyl)lysine + Thiamin diphosphate (R10997, EC 1.2.4.4). Catalysed by 2-oxoisovalerate dehydrogenase E1 component subunit alpha: CBW65_21215; 2-oxoisovalerate dehydrogenase E1 component subunit beta: CBW65_21210.
Enzyme N6-(S-propyldihydrolipoyl)lysine => Enzyme N6-(dihydrolipoyl)lysine + Propanoyl-CoA. Propanoyl-CoA + Enzyme N6-(dihydrolipoyl)lysine <=> CoA + Enzyme N6-(S-propyldihydrolipoyl)lysine (R10998, EC 2.3.1.168). Catalysed by 2-oxoisovalerate dehydrogenase E2 component (dihydrolipoyl transacylase): CBW65_21205.
Enzyme N6-(dihydrolipoyl)lysine => Enzyme N6-(lipoyl)lysine. Enzyme N6-(dihydrolipoyl)lysine + NAD+ <=> Enzyme N6-(lipoyl)lysine + NADH + H+ (R07618, EC 1.8.1.4). Catalysed by dihydrolipoyl dehydrogenase: CBW65_09730, CBW65_21220.
Propanoate <=> Propanoyl phosphate. ATP + Propanoate <=> ADP + Propanoyl phosphate (R01353, EC 2.7.2.1). Catalysed by acetate kinase: CBW65_19425.
Acetyl-CoA => Malonyl-CoA. ATP + Acetyl-CoA + HCO3- <=> ADP + Orthophosphate + Malonyl-CoA (R00742, EC 6.4.1.2). Catalysed by acetyl-CoA carboxylase, biotin carboxylase subunit: CBW65_15590, CBW65_15295; acetyl-CoA carboxylase carboxyl transferase subunit alpha: CBW65_00700; acetyl-CoA carboxylase carboxyl transferase subunit beta: CBW65_00705; acetyl-CoA carboxylase biotin carboxyl carrier protein: CBW65_15595, CBW65_15290.
Succinate <=> Succinyl-CoA. ATP + Succinate + CoA <=> ADP + Orthophosphate + Succinyl-CoA (R00405, EC 6.2.1.5). Catalysed by succinyl-CoA synthetase alpha subunit: CBW65_16875; succinyl-CoA synthetase beta subunit: CBW65_16870.
Glycerone phosphate => Methylglyoxal. Glycerone phosphate <=> Methylglyoxal + Orthophosphate (R01016, EC 4.2.3.3). Catalysed by methylglyoxal synthase: CBW65_17660.
(S)-Lactaldehyde <=> Methylglyoxal. (S)-Lactaldehyde + NADP+ <=> Methylglyoxal + NADPH + H+ (R02260, EC 1.1.1.283). Catalysed by methylglyoxal/glyoxal reductase: CBW65_06055.
